Organism: Shewanella algae. Proteins placed by automatic annotation (unreviewed entries).

Sub-pathway: sirohydrochlorin from precorrin-2
Step 1 of 1: precorrin-2 dehydrogenase (EC 1.3.1.76). Genes: cysG_2 (NCTC10738_03240, A0A380BG93)
  precorrin-2 + NAD(+) = sirohydrochlorin + NADH + 2 H(+) [RHEA:15613]

Not placed at a step:
Other members. Genes: cysG_1 (NCTC10738_00715, A0A379YYS8)

Pathway: siroheme biosynthesis (porphyrin-containing compound metabolism) in Shewanella algae.
